Calvin cycle in Senna tora

Class: Carbohydrate biosynthesis. Proteins placed by automatic annotation (unreviewed entries).

Member: phosphoribulokinase (EC 2.7.1.19). Genes: G2W53_020332 (A0A834TV80), G2W53_036192 (A0A834WA19)
  D-ribulose 5-phosphate + ATP = D-ribulose 1,5-bisphosphate + ADP + H(+) [RHEA:19365]
